Pathway: Terpenoid backbone biosynthesis - Skermanella mucosa
KEGG pathway smuc00900
Organism: Skermanella mucosa (Prokaryotes > Bacteria > Alphaproteobacteria > Skermanella)
The steps and any description are KEGG's general ones. This genome's genes are matched to them by orthology.
Class: Metabolism > Metabolism of terpenoids and polyketides

C5 isoprenoid biosynthesis, non-mevalonate pathway (module M00096, partly present)
1) D-Glyceraldehyde 3-phosphate + Pyruvate <=> 1-Deoxy-D-xylulose 5-phosphate. Pyruvate + D-Glyceraldehyde 3-phosphate <=> 1-Deoxy-D-xylulose 5-phosphate + CO2 (R05636, EC 2.2.1.7). Catalysed by 1-deoxy-D-xylulose-5-phosphate synthase: dxs (JL100_017565).
2) 1-Deoxy-D-xylulose 5-phosphate => 2-C-Methyl-D-erythritol 4-phosphate. 2-C-Methyl-D-erythritol 4-phosphate + NADP+ <=> 1-Deoxy-D-xylulose 5-phosphate + NADPH + H+ (R05688, EC 1.1.1.267). Catalysed by 1-deoxy-D-xylulose-5-phosphate reductoisomerase: JL100_014495.
3) 2-C-Methyl-D-erythritol 4-phosphate => 4-(Cytidine 5'-diphospho)-2-C-methyl-D-erythritol. 2-C-Methyl-D-erythritol 4-phosphate + CTP <=> 4-(Cytidine 5'-diphospho)-2-C-methyl-D-erythritol + Diphosphate (R05633, EC 2.7.7.60). Catalysed by 2-C-methyl-D-erythritol 4-phosphate cytidylyltransferase / 2-C-methyl-D-erythritol 2,4-cyclodiphosphate synthase: JL100_012235.
4) 4-(Cytidine 5'-diphospho)-2-C-methyl-D-erythritol => 2-Phospho-4-(cytidine 5'-diphospho)-2-C-methyl-D-erythritol. 4-(Cytidine 5'-diphospho)-2-C-methyl-D-erythritol + ATP <=> 2-Phospho-4-(cytidine 5'-diphospho)-2-C-methyl-D-erythritol + ADP (R05634, EC 2.7.1.148). Catalysed by 4-diphosphocytidyl-2-C-methyl-D-erythritol kinase: JL100_004155.
5) 2-Phospho-4-(cytidine 5'-diphospho)-2-C-methyl-D-erythritol => 2-C-Methyl-D-erythritol 2,4-cyclodiphosphate. 2-Phospho-4-(cytidine 5'-diphospho)-2-C-methyl-D-erythritol <=> 2-C-Methyl-D-erythritol 2,4-cyclodiphosphate + CMP (R05637, EC 4.6.1.12). Catalysed by 2-C-methyl-D-erythritol 4-phosphate cytidylyltransferase / 2-C-methyl-D-erythritol 2,4-cyclodiphosphate synthase: JL100_012235.
6) 2-C-Methyl-D-erythritol 2,4-cyclodiphosphate => 1-Hydroxy-2-methyl-2-butenyl 4-diphosphate. 2-C-Methyl-D-erythritol 2,4-cyclodiphosphate + 2 Reduced ferredoxin <=> 1-Hydroxy-2-methyl-2-butenyl 4-diphosphate + H2O + 2 Oxidized ferredoxin (R08689, EC 1.17.7.1). Catalysed by (E)-4-hydroxy-3-methylbut-2-enyl-diphosphate synthase: ispG (JL100_021855). Alternatively: 1-Hydroxy-2-methyl-2-butenyl 4-diphosphate + H2O + Oxidized flavodoxin <=> 2-C-Methyl-D-erythritol 2,4-cyclodiphosphate + Reduced flavodoxin (R10859, EC 1.17.7.3). Catalysed by (E)-4-hydroxy-3-methylbut-2-enyl-diphosphate synthase: ispG.
7) 1-Hydroxy-2-methyl-2-butenyl 4-diphosphate => Isopentenyl diphosphate. 1-Hydroxy-2-methyl-2-butenyl 4-diphosphate + 2 Reduced ferredoxin + 2 H+ <=> Isopentenyl diphosphate + 2 Oxidized ferredoxin + H2O (R05884, EC 1.17.7.4). Catalysed by 4-hydroxy-3-methylbut-2-en-1-yl diphosphate reductase: ispH (JL100_005535), ispH (JL100_026475).
8) Isopentenyl diphosphate <=> Dimethylallyl diphosphate. Reaction R01123. No gene is listed for this step.

C10-C20 isoprenoid biosynthesis, bacteria (module M00364, partly present)
1) Dimethylallyl diphosphate + Isopentenyl diphosphate => Geranyl diphosphate. Dimethylallyl diphosphate + Isopentenyl diphosphate <=> Diphosphate + Geranyl diphosphate (R01658, EC 2.5.1.1). Catalysed by farnesyl diphosphate synthase: JL100_017570; geranylgeranyl diphosphate synthase, type II: JL100_008905.
2) Geranyl diphosphate + Isopentenyl diphosphate => trans,trans-Farnesyl diphosphate. Geranyl diphosphate + Isopentenyl diphosphate <=> Diphosphate + trans,trans-Farnesyl diphosphate (R02003, EC 2.5.1.10). Catalysed by farnesyl diphosphate synthase: JL100_017570; geranylgeranyl diphosphate synthase, type II: JL100_008905.
3) trans,trans-Farnesyl diphosphate + Isopentenyl diphosphate => Geranylgeranyl diphosphate. trans,trans-Farnesyl diphosphate + Isopentenyl diphosphate <=> Diphosphate + Geranylgeranyl diphosphate (R02061, EC 2.5.1.29). Catalysed by geranylgeranyl diphosphate synthase, type II: JL100_008905.

Further reactions
* Acetyl-CoA <=> Acetoacetyl-CoA. 2 Acetyl-CoA <=> CoA + Acetoacetyl-CoA (R00238, EC 2.3.1.9). Catalysed by acetyl-CoA C-acetyltransferase: JL100_001210, JL100_011830, bktB (JL100_022735), JL100_032160, JL100_034580.
* trans-Anhydromevalonate 5-phosphate => Isopentenyl phosphate. trans-Anhydromevalonate 5-phosphate <=> Isopentenyl phosphate + CO2 (R12895, EC 4.1.1.126). Catalysed by flavin prenyltransferase: JL100_020595.
* 1-Hydroxy-2-methyl-2-butenyl 4-diphosphate => Dimethylallyl diphosphate. Dimethylallyl diphosphate + 2 Oxidized ferredoxin + H2O <=> 1-Hydroxy-2-methyl-2-butenyl 4-diphosphate + 2 Reduced ferredoxin + 2 H+ (R08210, EC 1.17.7.4). Catalysed by 4-hydroxy-3-methylbut-2-en-1-yl diphosphate reductase: ispH.
* trans,trans-Farnesyl diphosphate => di-trans,poly-cis-Undecaprenyl diphosphate. trans,trans-Farnesyl diphosphate + 8 Isopentenyl diphosphate <=> di-trans,poly-cis-Undecaprenyl diphosphate + 8 Diphosphate (R06447, EC 2.5.1.31). Catalysed by undecaprenyl diphosphate synthase: JL100_014505.
* trans,trans-Farnesyl diphosphate => all-trans-Octaprenyl diphosphate. trans,trans-Farnesyl diphosphate + 5 Isopentenyl diphosphate <=> all-trans-Octaprenyl diphosphate + 5 Diphosphate (R09248, EC 2.5.1.90). Catalysed by octaprenyl-diphosphate synthase: JL100_002700.
* Geranylgeranyl diphosphate => Phytyl diphosphate. Geranylgeranyl diphosphate + 3 H+ + 3 NADPH <=> Phytyl diphosphate + 3 NADP+ (R02063, EC 1.3.1.83). Catalysed by geranylgeranyl diphosphate/geranylgeranyl-bacteriochlorophyllide a reductase: JL100_008830.
